Protein degradation > 26S proteasome > 20S core protease > alpha-type subunits > alpha type-1 component
Arabidopsis thaliana, MapMan bin assignment (Mercator4 X4, Ensembl Plants 39)

Identifier: 19.2.1.1.1
Parent bin: Protein degradation > 26S proteasome > 20S core protease > alpha-type subunits

Genes assigned to this bin (1):
- PAA2
